KDO(2)-lipid A biosynthesis in Caballeronia calidae

Class: Glycolipid biosynthesis. Proteins placed by automatic annotation (unreviewed entries).

Other members. Genes: acpP (AWB78_03360, A0A158C1L9)
